Organism: Oryza sativa ssp. indica
Source: MapMan bin assignment (PLAZA 5.0)

Genes assigned to this bin (6):
OsR498G0102286000.01, OsR498G0715020600.01, OsR498G0509616000.01, OsR498G0509615800.01, OsR498G0511006000.01, OsR498G0102789100.01

MapMan bin: Cytoskeleton organisation > microfilament network > actin-membrane compartment interaction > NET-type actin-membrane nexus protein families > actin-binding protein (NET2)
Identifier: 20.2.5.1.2
Parent bin: Cytoskeleton organisation > microfilament network > actin-membrane compartment interaction > NET-type actin-membrane nexus protein families
